A KEGG organism pathway
Organism: Tepidimonas taiwanensis (Prokaryotes > Bacteria > Betaproteobacteria > Tepidimonas)
Projected from a reference pathway through KEGG orthologs, so not all of it need apply to this organism.

Reaction sequence 1:
Step 1: L-Aspartate => 4-Phospho-L-aspartate. ATP + L-Aspartate <=> ADP + 4-Phospho-L-aspartate (R00480, EC 2.7.2.4). Catalysed by aspartate kinase: LCC91_02165.
Step 2: 4-Phospho-L-aspartate => L-Aspartate 4-semialdehyde. L-Aspartate 4-semialdehyde + Orthophosphate + NADP+ <=> 4-Phospho-L-aspartate + NADPH + H+ (R02291, EC 1.2.1.11). Catalysed by aspartate-semialdehyde dehydrogenase: asd (LCC91_09705).
Step 3: L-Aspartate 4-semialdehyde => (2S,4S)-4-Hydroxy-2,3,4,5-tetrahydrodipicolinate. L-Aspartate 4-semialdehyde + Pyruvate <=> (2S,4S)-4-Hydroxy-2,3,4,5-tetrahydrodipicolinate + H2O (R10147, EC 4.3.3.7). Catalysed by 4-hydroxy-tetrahydrodipicolinate synthase: dapA (LCC91_03545).
Step 4: (2S,4S)-4-Hydroxy-2,3,4,5-tetrahydrodipicolinate => 2,3,4,5-Tetrahydrodipicolinate. 2,3,4,5-Tetrahydrodipicolinate + NAD+ + H2O <=> (2S,4S)-4-Hydroxy-2,3,4,5-tetrahydrodipicolinate + NADH + H+ (R04198, EC 1.17.1.8). Catalysed by 4-hydroxy-tetrahydrodipicolinate reductase: dapB (LCC91_11710). Alternatively: 2,3,4,5-Tetrahydrodipicolinate + NADP+ + H2O <=> (2S,4S)-4-Hydroxy-2,3,4,5-tetrahydrodipicolinate + NADPH + H+ (R04199, EC 1.17.1.8). Catalysed by 4-hydroxy-tetrahydrodipicolinate reductase: dapB.
Step 5: 2,3,4,5-Tetrahydrodipicolinate => N-Succinyl-2-L-amino-6-oxoheptanedioate. Succinyl-CoA + 2,3,4,5-Tetrahydrodipicolinate + H2O <=> CoA + N-Succinyl-2-L-amino-6-oxoheptanedioate (R04365, EC 2.3.1.117). Catalysed by 2,3,4,5-tetrahydropyridine-2,6-dicarboxylate N-succinyltransferase: dapD (LCC91_05610).
Step 6: N-Succinyl-2-L-amino-6-oxoheptanedioate <=> N-Succinyl-LL-2,6-diaminoheptanedioate. N-Succinyl-LL-2,6-diaminoheptanedioate + 2-Oxoglutarate <=> N-Succinyl-2-L-amino-6-oxoheptanedioate + L-Glutamate (R04475, EC 2.6.1.17). Catalysed by acetylornithine/N-succinyldiaminopimelate aminotransferase: LCC91_02375; N-succinyldiaminopimelate aminotransferase: dapC (LCC91_05605).
Step 7: N-Succinyl-LL-2,6-diaminoheptanedioate => LL-2,6-Diaminoheptanedioate. N-Succinyl-LL-2,6-diaminoheptanedioate + H2O <=> Succinate + LL-2,6-Diaminoheptanedioate (R02734, EC 3.5.1.18). Catalysed by succinyl-diaminopimelate desuccinylase: dapE (LCC91_05620).
Step 8: LL-2,6-Diaminoheptanedioate <=> meso-2,6-Diaminoheptanedioate (R02735, EC 5.1.1.7). Catalysed by diaminopimelate epimerase: dapF (LCC91_10920).
Step 9: meso-2,6-Diaminoheptanedioate => L-Lysine. meso-2,6-Diaminoheptanedioate <=> L-Lysine + CO2 (R00451, EC 4.1.1.20). Catalysed by diaminopimelate decarboxylase: lysA (LCC91_10250).

Further reactions:
* 2-Oxoadipate <=> L-2-Aminoadipate. L-2-Aminoadipate + 2-Oxoglutarate <=> 2-Oxoadipate + L-Glutamate (R01939, EC 2.6.1.39). Catalysed by 2-aminoadipate transaminase: LCC91_04345.
* meso-2,6-Diaminoheptanedioate => UDP-N-acetylmuramoyl-L-alanyl-gamma-D-glutamyl-meso-2,6-diaminopimelate. ATP + UDP-N-acetylmuramoyl-L-alanyl-D-glutamate + meso-2,6-Diaminoheptanedioate <=> ADP + Orthophosphate + UDP-N-acetylmuramoyl-L-alanyl-gamma-D-glutamyl-meso-2,6-diaminopimelate (R02788, EC 6.3.2.13). Catalysed by UDP-N-acetylmuramoyl-L-alanyl-D-glutamate--2,6-diaminopimelate ligase: LCC91_10850.
* UDP-N-acetylmuramoyl-L-alanyl-gamma-D-glutamyl-meso-2,6-diaminopimelate => UDP-N-acetylmuramoyl-L-alanyl-D-glutamyl-6-carboxy-L-lysyl-D-alanyl-D-alanine. ATP + UDP-N-acetylmuramoyl-L-alanyl-gamma-D-glutamyl-meso-2,6-diaminopimelate + D-Alanyl-D-alanine <=> ADP + Orthophosphate + UDP-N-acetylmuramoyl-L-alanyl-D-glutamyl-6-carboxy-L-lysyl-D-alanyl-D-alanine (R04617, EC 6.3.2.10). Catalysed by UDP-N-acetylmuramoyl-tripeptide--D-alanyl-D-alanine ligase: murF (LCC91_10845).
* L-Homoserine <=> L-Aspartate 4-semialdehyde. L-Homoserine + NAD+ <=> L-Aspartate 4-semialdehyde + NADH + H+ (R01773, EC 1.1.1.3). Catalysed by homoserine dehydrogenase: LCC91_03840.
* L-Homoserine <=> L-Aspartate 4-semialdehyde. L-Homoserine + NADP+ <=> L-Aspartate 4-semialdehyde + NADPH + H+ (R01775, EC 1.1.1.3). Catalysed by homoserine dehydrogenase: LCC91_03840.

The pathway described above: Lysine biosynthesis - Tepidimonas taiwanensis
KEGG pathway ttw00300
Class: Metabolism > Amino acid metabolism

Modules complete in this genome:
* Lysine biosynthesis, succinyl-DAP pathway, aspartate => lysine (M00016)
